# Complement and coagulation cascades - Myotis davidii (David's myotis)
KEGG pathway myd04610
Organism: Myotis davidii (David's myotis) (Eukaryotes > Animals > Mammals > Chiroptera)
Projected from a reference pathway through KEGG orthologs, so not all of it need apply to this organism.
Class: Organismal Systems > Immune system

The complement system is a proteolytic cascade in blood plasma and a mediator of innate immunity, a nonspecific defense mechanism against pathogens. There are three pathways of complement activation: the classical pathway, the lectin pathway, and the alternative pathway. All of these pathways generate a crucial enzymatic activity that, in turn, generates the effector molecules of complement. The main consequences of complement activation are the opsonization of pathogens, the recruitment of inflammatory and immunocompetent cells, and the direct killing of pathogens. Blood coagulation is another series of proenzyme-to-serine protease conversions, culminating the formation of thrombin, the enzyme responsible for the conversion of soluble fibrinogen to the insoluble fibrin clot. Protease-activated receptors, such as those activated by thrombin, are members of G protein-coupled receptors and function as a mediator of innate immunity. The kallikrein-kinin system is an endogenous metabolic cascade, triggering of which results in the release of vasoactive kinins (bradykinin-related peptides). Kinin peptides are implicated in many physiological and pathological processes including the regulation of blood pressure and sodium homeostasis, inflammatory processes, and the cardioprotective effects of preconditioning.

Interactions and regulation (reference wiring, genes placed by orthology):
  Key: -> activation, -| inhibition, => induced expression, =| repressed expression, --- binding, -+- dissociation, ..> indirect effect, -/- lost interaction, ... state change.
  F7 -> Coagulation factor VIIa
  102754026 [C3] -> Complement C3(H2O)
  the complex of Complement C3(H2O) + CFD -> Complement C3(H2O)/Complement factor Bb
  Complement C3(H2O)/Complement factor Bb -> 102754026 [C3]
  102754026 [C3] -> Complement component 3b
  SERPINC1/SERPINA5 -| Coagulation factor IXa
  the complex of Coagulation factor IXa + Coagulation factor VIIIa -> F10
  F10 -> Coagulation factor Xa
  the complex of VWF + F8 -> Coagulation factor VIIIa
  SERPINC1/SERPING1 -| Coagulation factor XIa; Coagulation factor XIIa; Plasma kallikrein
  Coagulation factor XIIa -> F11; KLKB1
  F11 -> Coagulation factor XIa
  Coagulation factor XIa -> F9
  F9 -> Coagulation factor IXa
  KLKB1 -> Plasma kallikrein
  Plasma kallikrein -> F12; KNG1/102761588 [KNG]; PLG
  F12 -> Coagulation factor XIIa
  KNG1/102761588 [KNG] -> Bradykinin
  Bradykinin -> BDKRB1/BDKRB2
  PLG -> Plasmin
  Plasmin -> 102754026 [C3]; C5
  102754026 [C3] -> C3a anaphylatoxin
  C3a anaphylatoxin -> C3AR1
  C5 -> Complement component 5b; C5a anaphylatoxin
  C5a anaphylatoxin -> 102755212 [C5AR1]
  SERPING1 -| C1QA group (C1QA, C1QB, C1QC, C1R, C1S); the complex of MBL2/102753180 [MBL] + MASP1/MASP2
  C1QA group -> C4A; C2
  C4A -> Complement component 4b/Complement component 2a
  Complement component 4b/Complement component 2a -> 102754026 [C3]
  C2 -> Complement component 4b/Complement component 2a
  the complex of MBL2/102753180 [MBL] + MASP1/MASP2 -> C4A; C2
  CFD -> the complex of Complement C3(H2O) + CFB
  the complex of F3 + Coagulation factor VIIa -> F10
  the complex of Coagulation factor Xa + Coagulation factor Va -> F2
  F2 -> Thrombin
  Thrombin -> FGA/FGB/FGG; F13A1/F13B; F2R; F2RL2/F2RL3; CPB2; 102754026 [C3]; C5
  F13A1/F13B -> Coagulation factor XIIIa
  CPB2 -| Plasmin
  FGA/FGB/FGG -> Fibrin
  F5 -> Coagulation factor Va
  SERPINA5 -| APC
  APC -| SERPINE1 group (SERPINE1, SERPINB2, SERPINA5, SERPINE2)
  APC -> F2R
  SERPINE1 group -| PLAT; PLAU
  PLAU -> PLG; PLAUR
  PLAT -> PLG
  the complex of Complement component 3b + CFD -> Complement component 3b/Complement factor Bb
  Complement component 3b/Complement factor Bb -> 102754026 [C3]
  CFD -> the complex of Complement component 3b + CFB
  102753613 [CFHR1_2_3]/102753897 [CFHR4] -| CFH
  SERPINC1/SERPINA5 -| Coagulation factor Xa
  the complex of Thrombin + THBD + PROCR -> PROC
  PROC -> APC
  the complex of APC + PROS1 -| Coagulation factor Va; Coagulation factor VIIIa
  SERPINA1/SERPING1/102767222 [SERPINA1] -| PLAU
  the complex of C4BPA group (C4BPA, C4BPB, 102761602 [CD46], 102762738 [CD46], 107184836 [CD46], 107184837 [CD46]) + CFI -> Complement component 4b
  Complement component 4b/Complement component 2a/Complement component 3b -> C5
  Complement component 3b/Complement factor Bb -> C5
  the complex of CFI + CFH group (CFH, 102768212 [CR1], 102761602 [CD46], 102762738 [CD46], 107184836 [CD46], 107184837 [CD46]) -> Complement component 3b
  Complement component 3b -> VSIG4; 102768212 [CR1]
  SERPINC1 group (SERPINC1, SERPINA5, SERPIND1, SERPINE2) -| Thrombin
  SERPINF2 group (SERPINF2, SERPINA1, SERPINE2, SERPING1, 102767222 [SERPINA1]) -| Plasmin
  CD59/102773225 [CD59] -| Complement component 5b
  the complex of CFI + 102768212 [CR1] -> Complement iC3b
  Complement iC3b -> VSIG4; 102768212 [CR1]; 102761318 [CR2]; ITGB2; ITGAX/ITGB2
  Complement component 3d -> 102761318 [CR2]
  CLU -| Complement component 5b
  VTN -| the complex of C6 group (C6, C7, C8A, C8B, C8G, C9) + Complement component 5b

Genes:
  PROS1 (102751434): protein S (alpha) [K03908]
  C8B (102751821): complement C8 beta chain [K03998]
  F2 (102752205): coagulation factor II, thrombin [K01313; EC 3.4.21.5]
  C3AR1 (102752376): complement C3a receptor 1 [K04009]
  VSIG4 (102752972): V-set and immunoglobulin domain containing 4 [K19822]
  102753180: mannose-binding protein A [K03991]
  PROC (102753299): protein C, inactivator of coagulation factors Va and VIIIa [K01344; EC 3.4.21.69]
  102753613: complement factor H-related protein 1/2/3 [K23815]
  ITGAX (102753840): integrin subunit alpha X [K06462]
  102753897: complement factor H-related protein 4 [K23816]
  102754026: complement C3-like [K03990]
  C1R (102754399): complement C1r [K01330; EC 3.4.21.41]
  CLU (102755095): clusterin [K17252]
  MASP1 (102755101): mannan binding lectin serine peptidase 1 [K03992; EC 3.4.21.-]
  C1S (102755154): complement C1s [K01331; EC 3.4.21.42]
  102755212: C5a anaphylatoxin chemotactic receptor 1 [K04010]
  CPB2 (102755974): carboxypeptidase B2 [K01300; EC 3.4.17.20]
  CFI (102756039): complement factor I [K01333; EC 3.4.21.45]
  CFD (102756294): complement factor D [K01334; EC 3.4.21.46]
  F13B (102756701): coagulation factor XIII B chain [K03906]
  C1QB (102756834): complement C1q B chain [K03987]
  C1QC (102757117): complement C1q C chain [K03988]
  PLAU (102757224): plasminogen activator, urokinase [K01348; EC 3.4.21.73]
  F9 (102757434): coagulation factor IX [K01321; EC 3.4.21.22]
  F2RL3 (102757438): F2R like thrombin/trypsin receptor 3 [K04236]
  C1QA (102757592): complement C1q A chain [K03986]
  C4BPA (102758036): complement component 4 binding protein alpha [K04002]
  C4BPB (102758309): complement component 4 binding protein beta [K04003]
  BDKRB1 (102759019): bradykinin receptor B1 [K03915]
  BDKRB2 (102759299): bradykinin receptor B2 [K03916]
  FGG (102759686): fibrinogen gamma chain [K03905]
  FGB (102759977): fibrinogen beta chain [K03904]
  ITGB2 (102760033): integrin subunit beta 2 [K06464]
  SERPING1 (102760280): serpin family G member 1 [K04001]
  C7 (102760401): complement C7 [K03996]
  SERPINF2 (102760465): serpin family F member 2 [K03983]
  C6 (102760692): complement C6 [K03995]
  THBD (102761233): thrombomodulin [K03907]
  102761318: complement receptor type 2 [K04012]
  102761588: kininogen [K03898]
  102761602: membrane cofactor protein [K04007]
  KNG1 (102761876): kininogen 1 [K03898]
  PROCR (102762262): protein C receptor [K06557]
  SERPIND1 (102762374): serpin family D member 1 [K03912]
  F5 (102762547): coagulation factor V [K03902]
  VTN (102762559): vitronectin [K06251]
  102762738: membrane cofactor protein [K04007]
  CFH (102763280): complement factor H [K04004]
  F10 (102763530): coagulation factor X [K01314; EC 3.4.21.6]
  SERPINC1 (102763900): serpin family C member 1 [K03911]
  F12 (102764826): coagulation factor XII [K01328; EC 3.4.21.38]
  KLKB1 (102764838): kallikrein B1 [K01324; EC 3.4.21.34]
  F8 (102764872): coagulation factor VIII [K03899]
  MASP2 (102764933): mannan binding lectin serine peptidase 2 [K03993; EC 3.4.21.104]
  SERPINB2 (102764990): serpin family B member 2 [K19821]
  MBL2 (102765407): mannose binding lectin 2 [K03991]
  F11 (102765408): coagulation factor XI [K01323; EC 3.4.21.27]
  F3 (102765466): coagulation factor III, tissue factor [K03901]
  C9 (102765594): complement C9 [K04000]
  F7 (102765822): coagulation factor VII [K01320; EC 3.4.21.21]
  CFB (102766003): complement factor B [K01335; EC 3.4.21.47]
  C2 (102766284): complement C2 [K01332; EC 3.4.21.43]
  F13A1 (102766538): coagulation factor XIII A chain [K03917; EC 2.3.2.13]
  SERPINA1 (102766940): serpin family A member 1 [K03984]
  102767222: alpha-1-antitrypsin [K03984]
  102768212: complement receptor type 1-like [K04011]
  SERPINA5 (102768936): serpin family A member 5 [K03913]
  VWF (102769477): von Willebrand factor [K03900]
  F2RL2 (102770343): coagulation factor II thrombin receptor like 2 [K04235]
  F2R (102770826): coagulation factor II thrombin receptor [K03914]
  FGA (102771365): fibrinogen alpha chain [K03903]
  SERPINE1 (102771956): serpin family E member 1 [K03982]
  C8G (102772929): complement C8 gamma chain [K03999]
  102773225: CD59 antigen [K04008]
  SERPINE2 (102774099): serpin family E member 2 [K16643]
  C5 (102774153): complement C5 [K03994]
  PLAUR (102774655): plasminogen activator, urokinase receptor [K03985]
  PLG (102774931): plasminogen [K01315; EC 3.4.21.7]
  C4A (102774999): complement C4-A [K03989]
  C8A (102775450): complement C8 alpha chain [K03997]
  PLAT (102775541): plasminogen activator, tissue type [K01343; EC 3.4.21.68]
  CD59 (107184406): CD59 molecule [K04008]
  107184836: membrane cofactor protein [K04007]
  107184837: membrane cofactor protein [K04007]

Compounds on the reference map, across all species:
Fibrin; Bradykinin; Plasmin; Thrombin; Coagulation factor Xa; Plasma kallikrein; C3a anaphylatoxin; Coagulation factor IXa; Coagulation factor XIa; Coagulation factor VIIa; Coagulation factor XIIa; Coagulation factor Va; Coagulation factor VIIIa; C5a anaphylatoxin; Complement component 2a; Complement component 2b; Complement component 3b; Complement component 3f; Complement iC3b; Complement component 3dg; Complement component 3c; Complement component 3d; Complement C3(H2O); Complement factor Bb; Complement component 4a; Complement component 4b; Complement component 4c; Complement component 4d; Complement component 5b; Coagulation factor XIIIa; APC

Related pathways:
  Platelet activation; B cell receptor signaling pathway; Inflammatory mediator regulation of TRP channels
